EMBL GEMs Corynebacterium mustelae DSM 45274: Arginine and proline metabolism
Organism: Corynebacterium mustelae DSM 45274
31 reactions and 24 genes.
The model file names no subsystems; reactions are grouped by the subsystem or pathway that their identifiers have in BiGG, VMH, KEGG or MetaCyc, so a group may be only a fragment of its pathway.

1. Acetylornithine deacetylase, EC 3.5.1.16
   N2-Acetyl-L-ornithine + H2O => Acetate + Ornithine  (cytosol)
   Genes: WP_047262081.1 or WP_047262911.1

2. Ornithine carbamoyltransferase, EC 2.1.3.3
   Carbamoyl phosphate + Ornithine <=> L-Citrulline + H+ + Phosphate  (cytosol)
   Genes: WP_047261986.1

3. Argininosuccinate synthase, EC 6.3.4.5
   L-Aspartate + ATP + L-Citrulline => AMP + N(omega)-(L-Arginino)succinate + H+ + Diphosphate  (cytosol)
   Genes: WP_047261988.1

4. Argininosuccinate lyase, EC 4.3.2.1
   N(omega)-(L-Arginino)succinate <=> L-Arginine + Fumarate  (cytosol)
   Genes: WP_047261989.1

5. Adenosylmethionine decarboxylase, EC 4.1.1.50
   S-Adenosyl-L-methionine + H+ => S-Adenosylmethioninamine + CO2  (cytosol)

6. Spermidine synthase, EC 2.5.1.16
   S-Adenosylmethioninamine + Putrescine => 5-Methylthioadenosine + H+ + Spermidine  (cytosol)
   Genes: WP_083987683.1

7. Methylthioadenosine nucleosidase, EC 3.2.2.9
   5-Methylthioadenosine + H2O => 5-Methylthio-D-ribose + Adenine  (cytosol)

8. 5-methylthioribose kinase, EC 2.7.1.100
   5-Methylthio-D-ribose + ATP => ADP + H+ + 5-Methylthio-5-deoxy-D-ribose 1-phosphate  (cytosol)
   Genes: WP_047262665.1

9. 5-methylthioribose-1-phosphate isomerase, EC 5.3.1.23
   5-Methylthio-5-deoxy-D-ribose 1-phosphate <=> 5-Methylthio-5-deoxy-D-ribulose 1-phosphate  (cytosol)
   Genes: WP_047262661.1 or WP_047262665.1

10. 5-Methylthio-5-deoxy-D-ribulose 1-phosphate dehydratase, EC 4.2.1.109
   5-Methylthio-5-deoxy-D-ribulose 1-phosphate => H2O + 2,3-diketo-5-methylthio-1-phosphopentane  (cytosol)

11. 2 3 diketo 5 methylthio 1 phosphopentane degradation reaction
   3 H2O + 2,3-diketo-5-methylthio-1-phosphopentane => Formate + 6 H+ + Phosphate + 2-keto-4-methylthiobutyrate  (cytosol)

12. 2-keto-4-methylthiobutyrate transamination, EC 2.6.1.5, 2.6.1.57
   L-Glutamate + 2-keto-4-methylthiobutyrate => 2-Oxoglutarate + L-Methionine  (cytosol)
   Genes: WP_047261431.1

13. 4-aminobutyrate transaminase, EC 2.6.1.19
   4-Aminobutanoate + 2-Oxoglutarate => L-Glutamate + Succinic semialdehyde  (cytosol)
   Genes: WP_047261096.1 or WP_047262673.1

14. N-acetylglutamate synthase, EC 2.3.1.1
   Acetyl-CoA + L-Glutamate => N-Acetyl-L-glutamate + CoA + H+  (cytosol)
   Genes: WP_047261984.1

15. Acetylglutamate kinase, EC 2.7.2.8
   N-Acetyl-L-glutamate + ATP => N-Acetyl-L-glutamyl 5-phosphate + ADP  (cytosol)
   Genes: WP_083987467.1

16. N-acetyl-g-glutamyl-phosphate reductase, EC 1.2.1.38
   N-Acetyl-L-glutamate 5-semialdehyde + NADP+ + Phosphate <=> N-Acetyl-L-glutamyl 5-phosphate + H+ + NADPH  (cytosol)
   Genes: WP_047261983.1

17. Acetylornithine transaminase, EC 2.6.1.11
   N2-Acetyl-L-ornithine + 2-Oxoglutarate <=> N-Acetyl-L-glutamate 5-semialdehyde + L-Glutamate  (cytosol)
   Genes: WP_047263470.1

18. N-acetylornithine deacetylase
   N-Acetyl-L-glutamate 5-semialdehyde + H2O => Acetate + L-Glutamate 5-semialdehyde  (cytosol)
   Genes: WP_047262081.1 or WP_047262911.1

19. L-glutamate 5-semialdehyde dehydratase (spontaneous)
   L-Glutamate 5-semialdehyde => 1-Pyrroline-5-carboxylate + H+ + H2O  (cytosol)
   Genes: none (spontaneous)

20. 1-pyrroline-5-carboxylate dehydrogenase, EC 1.5.1.12
   1-Pyrroline-5-carboxylate + 2 H2O + NAD+ => L-Glutamate + H+ + NADH  (cytosol)
   Genes: WP_047263069.1

21. Glutamate 5-kinase, EC 2.7.2.11
   ATP + L-Glutamate => ADP + L-Glutamate 5-phosphate  (cytosol)
   Genes: WP_047262697.1

22. Glutamate-5-semialdehyde dehydrogenase, EC 1.2.1.41
   L-Glutamate 5-phosphate + H+ + NADPH => L-Glutamate 5-semialdehyde + NADP+ + Phosphate  (cytosol)
   Genes: WP_047262696.1

23. Glutamate 5 semialdehyde dehydrogenase, EC 1.2.1.41
   L-Glutamate 5-phosphate + H+ + NADH => L-Glutamate 5-semialdehyde + NAD+ + Phosphate  (cytosol)
   Genes: WP_047262696.1

24. Pyrroline-5-carboxylate reductase, EC 1.5.1.2
   1-Pyrroline-5-carboxylate + 2 H+ + NADPH => NADP+ + L-Proline  (cytosol)
   Genes: WP_047261055.1

25. Proline dehydrogenase, EC 1.5.99.8
   FAD + L-Proline => 1-Pyrroline-5-carboxylate + FADH2 + H+  (cytosol)
   Genes: WP_047263069.1

26. Pyrroline-5-carboxylate reductase(nadh), EC 1.5.99.8
   1-Pyrroline-5-carboxylate + 2 H+ + NADH => NAD+ + L-Proline  (cytosol)
   Genes: WP_047261055.1

27. Succinate-semialdehyde dehydrogenase (NAD), EC 1.2.1.24
   H2O + NAD+ + Succinic semialdehyde => 2 H+ + NADH + Succinate  (cytosol)
   Genes: WP_047262674.1

28. Succinate-semialdehyde dehydrogenase (NADP), EC 1.2.1.79
   H2O + NADP+ + Succinic semialdehyde => 2 H+ + NADPH + Succinate  (cytosol)
   Genes: WP_047261042.1 or WP_047262674.1

29. Putrescine Transaminase, EC 2.6.1.82
   2-Oxoglutarate + Putrescine => 4-Aminobutanal + L-Glutamate  (cytosol)

30. Aminobutyraldehyde dehydrogenase, EC 1.2.1.3
   4-Aminobutanal + H2O + NAD+ => 4-Aminobutanoate + 2 H+ + NADH  (cytosol)
   Genes: WP_047262682.1

31. Carbamoyl-phosphate synthase (glutamine-hydrolysing), EC 6.3.5.5
   2 ATP + L-Glutamine + H2O + Bicarbonate => 2 ADP + Carbamoyl phosphate + L-Glutamate + 2 H+ + Phosphate  (cytosol)
   Genes: WP_047262141.1 or WP_047262142.1

Genes: WP_047261096.1, WP_047262673.1, WP_047262682.1, WP_083987467.1, WP_047261984.1, WP_047262081.1, WP_047262911.1, WP_047263470.1, WP_047261983.1, WP_047261989.1, WP_047261988.1, WP_047262141.1, WP_047262142.1, WP_047262696.1, WP_047262697.1, WP_047262661.1, WP_047262665.1, WP_047261986.1, WP_047263069.1, WP_047261055.1, WP_083987683.1, WP_047262674.1, WP_047261042.1, WP_047261431.1